Siroheme biosynthesis in Commensalibacter melissae

Class: Porphyrin-containing compound metabolism. Proteins placed by automatic annotation (unreviewed entries).

Sub-pathway: sirohydrochlorin from precorrin-2
Step 1 of 1: precorrin-2 dehydrogenase (EC 1.3.1.76). Genes: cobA (DK869_04045, A0A318NCE0)
  precorrin-2 + NAD(+) = sirohydrochlorin + NADH + 2 H(+) [RHEA:15613]
